One subsystem of 16bestgem Nannochloropsis gaditana, a genome-scale metabolic model of Microchloropsis gaditana: 4 reactions and 16 genes.

1. 3-ketoacyl- thiolase peroxisomal
   2 acetyl-CoA <-> acetoacetyl-CoA + CoA  (cytosol)
   Genes: (Naga_102524g1) or (Naga_100466g3) or (Naga_100746g2) or (Naga_100076g17) or (Naga_100042g8) or (Naga_100017g80 and Naga_100569g6) or (Naga_100019g10) or (Naga_100011g23)

2. (S)-3-Hydroxy-3-methylglutaryl-CoA acetoacetyl-CoA-lyase
   acetoacetyl-CoA + H2O + acetyl-CoA <-> H+ + CoA + (S)-3-hydroxy-3-methylglutaryl-CoA  (cytosol)
   Genes: (Naga_100018g56) or (Naga_100393g3) or (Naga_100012g19 and Naga_100012g20)

3. isopentenyl-diphosphate delta-isomerase
   3-methylbut-3-en-1-yl diphosphate <-> prenyl diphosphate  (cytosol)
   Genes: (Naga_100015g76) or (Naga_100093g4)

4. ATP:(R)-mevalonate 5-phosphotransferase
   (R)-mevalonate + ATP <-> H+ + (R)-5-phosphomevalonate + ADP  (cytosol)
   Genes: Naga_100033g6

Genes: Naga_102524g1, Naga_100466g3, Naga_100746g2, Naga_100076g17, Naga_100042g8, Naga_100017g80, Naga_100569g6, Naga_100019g10, Naga_100011g23, Naga_100018g56, Naga_100393g3, Naga_100012g19, Naga_100012g20, Naga_100015g76, Naga_100093g4, Naga_100033g6

Subsystem: mevalonate pathway I